Cyanoamino acid metabolism - Corynebacterium auriscanis
KEGG pathway caus00460
Organism: Corynebacterium auriscanis (Prokaryotes > Bacteria > Actinomycetota > Corynebacterium)
The steps and any description are KEGG's general ones. This genome's genes are matched to them by orthology.
Only part of this genome's gene assignments is listed here.
Class: Metabolism > Metabolism of other amino acids

Reactions
L-Asparagine => L-Aspartate. L-Asparagine + H2O <=> L-Aspartate + Ammonia (R00485, EC 3.5.1.1). Catalysed by L-asparaginase: ansA (CAURIC_04215).
3-Cyano-L-alanine => gamma-Glutamyl-beta-cyanoalanine. 3-Cyano-L-alanine + L-Glutamate <=> gamma-Glutamyl-beta-cyanoalanine + H2O (R03970, EC 2.3.2.2). Catalysed by gamma-glutamyltranspeptidase / glutathione hydrolase: ggt (CAURIC_10755).
3-Aminopropiononitrile => gamma-Glutamyl-beta-aminopropiononitrile. 3-Aminopropiononitrile + L-Glutamate <=> gamma-Glutamyl-beta-aminopropiononitrile + H2O (R03971, EC 2.3.2.2). Catalysed by gamma-glutamyltranspeptidase / glutathione hydrolase: ggt.
Dhurrin => (S)-4-Hydroxymandelonitrile. Dhurrin + H2O <=> (S)-4-Hydroxymandelonitrile + beta-D-Glucose (R10035, EC 3.2.1.21). Catalysed by beta-glucosidase: bglA (CAURIC_10940).
Glycine <=> L-Serine. 5,10-Methylenetetrahydrofolate + Glycine + H2O <=> Tetrahydrofolate + L-Serine (R00945, EC 2.1.2.1). Catalysed by glycine hydroxymethyltransferase: glyA1 (CAURIC_07790).
Prunasin => Mandelonitrile. Prunasin + H2O <=> Mandelonitrile + D-Glucose (R02558, EC 3.2.1.21). Catalysed by beta-glucosidase: bglA.
Amygdalin => Prunasin. Prunasin + D-Glucose <=> Amygdalin + H2O (R02985, EC 3.2.1.21). Catalysed by beta-glucosidase: bglA.
Lotaustralin => (2R)-2-Hydroxy-2-methylbutanenitrile. Lotaustralin + H2O <=> (2R)-2-Hydroxy-2-methylbutanenitrile + beta-D-Glucose (R10039, EC 3.2.1.21). Catalysed by beta-glucosidase: bglA.
Linamarin => Acetone cyanohydrin. Linamarin + H2O <=> Acetone cyanohydrin + beta-D-Glucose (R10040, EC 3.2.1.21). Catalysed by beta-glucosidase: bglA.
